Organism: Smittium culicis. Proteins placed by automatic annotation (unreviewed entries).

Sub-pathway: (R)-lactate from methylglyoxal
Step 1 of 2: lactoylglutathione lyase (EC 4.4.1.5). Genes: AYI69_g9587 (A0A1R1XBQ9), AYI70_g4439 (A0A1R1XYZ9), AYI69_g2538 (A0A1R1YM63)
  (R)-S-lactoylglutathione = methylglyoxal + glutathione [RHEA:19069]
Step 2 of 2: hydroxyacylglutathione hydrolase (EC 3.1.2.6). Genes: AYI70_g5489 (A0A1R1XU75), AYI70_g2977 (A0A1R1Y625), AYI69_g3184 (A0A1R1YKE6), AYI69_g2926 (A0A1R1YL53)
  an S-(2-hydroxyacyl)glutathione + H2O = a 2-hydroxy carboxylate + glutathione + H(+) [RHEA:21864]

Pathway: methylglyoxal degradation (secondary metabolite metabolism) in Smittium culicis.
